# Histidine metabolism - Kaustia mangrovi
KEGG pathway kmn00340
Organism: Kaustia mangrovi (Prokaryotes > Bacteria > Alphaproteobacteria > Kaustia)
Genes are placed on KEGG's reference pathway by orthology. The organism may not use every step.
Class: Metabolism > Amino acid metabolism

Histidine biosynthesis, PRPP => histidine (module M00026, complete in this genome)
(1) 5-Phospho-alpha-D-ribose 1-diphosphate <=> 1-(5-Phospho-D-ribosyl)-ATP. 1-(5-Phospho-D-ribosyl)-ATP + Diphosphate <=> ATP + 5-Phospho-alpha-D-ribose 1-diphosphate (R01071, EC 2.4.2.17). Catalysed by ATP phosphoribosyltransferase: HW532_00655; ATP phosphoribosyltransferase regulatory subunit: HW532_00650.
(2) 1-(5-Phospho-D-ribosyl)-ATP => Phosphoribosyl-AMP. 1-(5-Phospho-D-ribosyl)-ATP + H2O <=> Phosphoribosyl-AMP + Diphosphate (R04035, EC 3.6.1.31). Catalysed by phosphoribosyl-ATP pyrophosphohydrolase: HW532_12115.
(3) Phosphoribosyl-AMP => 5-(5-Phospho-D-ribosylaminoformimino)-1-(5-phosphoribosyl)-imidazole-4-carboxamide. Phosphoribosyl-AMP + H2O <=> 5-(5-Phospho-D-ribosylaminoformimino)-1-(5-phosphoribosyl)-imidazole-4-carboxamide (R04037, EC 3.5.4.19). Catalysed by phosphoribosyl-AMP cyclohydrolase: hisI (HW532_00110).
(4) 5-(5-Phospho-D-ribosylaminoformimino)-1-(5-phosphoribosyl)-imidazole-4-carboxamide <=> N-(5'-Phospho-D-1'-ribulosylformimino)-5-amino-1-(5''-phospho-D-ribosyl)-4-imidazolecarboxamide (R04640, EC 5.3.1.16). Catalysed by phosphoribosylformimino-5-aminoimidazole carboxamide ribotide isomerase: hisA (HW532_12105).
(5) N-(5'-Phospho-D-1'-ribulosylformimino)-5-amino-1-(5''-phospho-D-ribosyl)-4-imidazolecarboxamide => D-erythro-1-(Imidazol-4-yl)glycerol 3-phosphate. N-(5'-Phospho-D-1'-ribulosylformimino)-5-amino-1-(5''-phospho-D-ribosyl)-4-imidazolecarboxamide + L-Glutamine <=> D-erythro-1-(Imidazol-4-yl)glycerol 3-phosphate + 1-(5'-Phosphoribosyl)-5-amino-4-imidazolecarboxamide + L-Glutamate (R04558, EC 4.3.2.10). Catalysed by imidazole glycerol-phosphate synthase subunit HisF: hisF (HW532_12110); imidazole glycerol-phosphate synthase subunit HisH: hisH (HW532_12100).
(6) D-erythro-1-(Imidazol-4-yl)glycerol 3-phosphate => 3-(Imidazol-4-yl)-2-oxopropyl phosphate. D-erythro-1-(Imidazol-4-yl)glycerol 3-phosphate <=> 3-(Imidazol-4-yl)-2-oxopropyl phosphate + H2O (R03457, EC 4.2.1.19). Catalysed by imidazoleglycerol-phosphate dehydratase: hisB (HW532_12090).
(7) 3-(Imidazol-4-yl)-2-oxopropyl phosphate <=> L-Histidinol phosphate. L-Histidinol phosphate + 2-Oxoglutarate <=> 3-(Imidazol-4-yl)-2-oxopropyl phosphate + L-Glutamate (R03243, EC 2.6.1.9). Catalysed by histidinol-phosphate aminotransferase: HW532_14050, HW532_15200.
(8) L-Histidinol phosphate => L-Histidinol. L-Histidinol phosphate + H2O <=> L-Histidinol + Orthophosphate (R03013, EC 3.1.3.15). Catalysed by histidinol-phosphatase: hisN (HW532_05425).
(9) L-Histidinol => L-Histidinal. L-Histidinol + NAD+ <=> L-Histidinal + NADH + H+ (R03012, EC 1.1.1.23). Catalysed by histidinol dehydrogenase: hisD (HW532_07365), hisD (HW532_09060).
(10) L-Histidinal => L-Histidine. L-Histidinal + H2O + NAD+ <=> L-Histidine + NADH + H+ (R01163, EC 1.1.1.23). Catalysed by histidinol dehydrogenase: hisD.

Histidine degradation, histidine => N-formiminoglutamate => glutamate (module M00045, partly present)
(1) L-Histidine => Urocanate. L-Histidine <=> Urocanate + Ammonia (R01168, EC 4.3.1.3). Catalysed by histidine ammonia-lyase: hutH (HW532_11085).
(2) Urocanate => 4-Imidazolone-5-propanoate. 4-Imidazolone-5-propanoate <=> Urocanate + H2O (R02914, EC 4.2.1.49). Catalysed by urocanate hydratase: HW532_11065.
(3) 4-Imidazolone-5-propanoate => N-Formimino-L-glutamate. 4-Imidazolone-5-propanoate + H2O <=> N-Formimino-L-glutamate (R02288, EC 3.5.2.7). Catalysed by imidazolonepropionase: HW532_11075.
(4) N-Formimino-L-glutamate => N-Formyl-L-glutamate. N-Formimino-L-glutamate + H2O <=> N-Formyl-L-glutamate + Ammonia (R02286, EC 3.5.3.13). Catalysed by formimidoylglutamate deiminase: HW532_11080.
(5) N-Formyl-L-glutamate => L-Glutamate. Reaction R00525. No gene is listed for this step.

Further reactions
- L-Glutamate + L-Cysteine => gamma-L-Glutamyl-L-cysteine. ATP + L-Glutamate + L-Cysteine <=> ADP + Orthophosphate + gamma-L-Glutamyl-L-cysteine (R00894, EC 6.3.2.2). Catalysed by glutamate---cysteine ligase: HW532_05165.
- Imidazole-4-acetaldehyde => Imidazole-4-acetate. Imidazole-4-acetaldehyde + NAD+ + H2O <=> Imidazole-4-acetate + NADH + H+ (R04065, EC 1.2.1.3). Catalysed by aldehyde dehydrogenase (NAD+): HW532_01680.

Modules complete in this genome
- Histidine biosynthesis, PRPP => histidine (M00026)
